Clusters of the STRING functional association network
Organism: Oryzias latipes

Hemopexin, conserved site, and Protease inhibitor I35 (TIMP): mmp9, LOC101171699, timp-2b, timp3, timp2, LOC101156669, mmp15, coll, mmp14, LOC101171872, mmp2, LOC101165277
Tissue inhibitor of metalloproteinase, conserved site, and Peptidase M10A, cysteine switch, zinc binding site: mmp9, timp-2b, timp2, LOC101156669, mmp15, coll
NGF processing, and Hemopexin, conserved site: LOC100049240, str-3, LOC101169660, furin, mmp24
Regulation of FZD by ubiquitination, and NGF processing: LOC101163418, rspo3, lgr6, lrtm1, rnf115, rspo1, pcsk7, pcsk6, LOC101162101, ENSORLP00000030017, lgr5, ttc3, rnf215, lgr4, ENSORLP00000043772, znrf3, rnf43, rspo2
Regulation of FZD by ubiquitination: rspo3, lgr6, lrtm1, rnf115, rspo1, lgr5, rnf215, lgr4, znrf3, rnf43, rspo2
R-spondin, Fu-CRD domain, and ZNRF-3, ectodomain: rspo3, rspo1, lgr4, znrf3, rnf43, rspo2
NGF processing, and Peptidase S8 pro-domain: LOC101163418, pcsk7, pcsk6, ttc3, ENSORLP00000043772
Mixed, incl. Secretogranin-2, and Neurosecretory protein VGF: H2LJC9_ORYLA, scg2, VSTM2A, vstm2l, vgf
Mixed, incl. NIDO domain, and RTP801-like: hsd17b14, nid2, LOC101156443, LOC101155791, ddit4, LOC101156698, ITPRID2, LOC101162078, LOC101164925, LOC101174925, nid1, tecta, LOC101171549, LOC101157398, tiprl, LOC101158587, LOC110016650, LOC101174124
Mixed, incl. Protein TESPA1-like, and Testosterone 17-beta-dehydrogenase (NADP+) activity: hsd17b14, LOC101156443, LOC101156698, ITPRID2, LOC101164925, LOC101158587
Extracellular domain of unknown function in nidogen (entactin) and hypothetical proteins., and U2 small nuclear ribonucleoprotein A: nid2, LOC101162078, nid1, tecta, tiprl, LOC101174124
Mixed, incl. Tetraspanin/Peripherin, and Pore complex: LOC101156312, LOC101156223, LOC101156166, LOC101174770, TM6SF1, tspan18, LOC101162281, LOC101172489, LOC101175317, LOC101175665, LOC101157787, cd34, adam10, LOC101173781, LOC101155208, tspan15, r3hcc1l, LOC101169383, pdcd6ip, LOC101155647, LOC101159590, LOC101165292, gmnn, vcam1, LOC101173975, LOC101157618, LOC101157694, LOC101158193, LOC101171254, LOC101169288, LOC101169895, SELE, LOC101168124, siva1, CD9, cd82, LOC101168347, LOC101165510, LOC101169982, ENSORLP00000028318, LOC101157617, LOC101167371, LOC101168658, ptgfrn, tspan4, LOC101170088, LOC101171701, tspan33, LOC101156484, ENSORLP00000033938, LOC101157582, Sell, LOC105356835, oser1, LOC101164410, zenzai, LOC101157216, cd63, LOC101163200, ENSORLP00000045941
Mixed, incl. Tetraspanin/Peripherin, and Lysosome membrane protein II: LOC101156312, LOC101156223, LOC101156166, LOC101174770, TM6SF1, tspan18, LOC101162281, LOC101172489, LOC101175317, LOC101175665, LOC101157787, cd34, adam10, LOC101173781, LOC101155208, tspan15, r3hcc1l, LOC101169383, pdcd6ip, LOC101155647, LOC101159590, vcam1, LOC101173975, LOC101157618, LOC101157694, LOC101158193, LOC101171254, LOC101169288, LOC101169895, SELE, LOC101168124, CD9, cd82, LOC101168347, LOC101165510, LOC101169982, ENSORLP00000028318, LOC101157617, LOC101168658, ptgfrn, tspan4, LOC101170088, LOC101171701, tspan33, LOC101156484, Sell, LOC105356835, LOC101164410, zenzai, cd63, LOC101163200, ENSORLP00000045941
Mixed, incl. Tetraspanin/Peripherin, and Lysosome membrane protein II: LOC101156312, LOC101156223, LOC101156166, LOC101174770, tspan18, LOC101162281, LOC101172489, LOC101175317, LOC101175665, LOC101157787, cd34, adam10, LOC101173781, LOC101155208, tspan15, LOC101169383, pdcd6ip, LOC101159590, vcam1, LOC101157618, LOC101158193, LOC101171254, LOC101169288, SELE, LOC101168124, CD9, cd82, LOC101168347, LOC101165510, LOC101169982, ENSORLP00000028318, LOC101157617, LOC101168658, ptgfrn, tspan4, LOC101170088, LOC101171701, LOC101156484, Sell, LOC105356835, zenzai, cd63, LOC101163200, ENSORLP00000045941
Tetraspanin, EC2 domain superfamily, and Monocyte activation: LOC101156312, LOC101156166, LOC101174770, tspan18, LOC101162281, LOC101172489, LOC101175317, LOC101157787, adam10, LOC101173781, tspan15, LOC101169383, pdcd6ip, LOC101158193, LOC101171254, LOC101168124, CD9, cd82, ENSORLP00000028318, LOC101157617, ptgfrn, tspan4, LOC101170088, LOC101171701, LOC101156484, LOC101163200
Mixed, incl. Tetraspanin, conserved site, and Monocyte activation: LOC101156166, LOC101174770, tspan18, LOC101162281, LOC101172489, LOC101175317, LOC101157787, adam10, LOC101173781, tspan15, pdcd6ip, LOC101158193, LOC101171254, CD9, ENSORLP00000028318, ptgfrn, LOC101170088, LOC101171701, LOC101156484
Myotube differentiation involved in skeletal muscle regeneration, and Virus receptor activity: LOC101162281, LOC101175317, LOC101173781, CD9, ENSORLP00000028318, ptgfrn, LOC101156484
Monocyte activation, and Tetraspanin, animals: LOC101174770, tspan18, LOC101172489, adam10, tspan15, LOC101158193
Mixed, incl. Lysosome membrane protein II, and CD34 antigen: LOC101156223, LOC101175665, cd34, LOC101155208, LOC101159590, vcam1, LOC101157618, SELE, LOC101168347, LOC101165510, LOC101169982, LOC101168658, Sell, zenzai, cd63
Lysosome membrane protein II, and Positive regulation of integrin-mediated signaling pathway: LOC101175665, LOC101155208, LOC101169982, zenzai, cd63
CD34 antigen, and CD99 antigen-like protein 2: cd34, LOC101157618, LOC101168347, LOC101165510, Sell
Mixed, incl. DNA replication preinitiation complex assembly, and Virus receptor activity: LOC101165292, gmnn, siva1, LOC101167371, LOC101157582
Cytoskeleton-nuclear membrane anchor activity, and SAGA-type complex: usp49, H2L3P8_ORYLA, zzz3, kat2a, ATXN7L3, LOC101166700, usp3, atxn7, mbip, TADA1, atxn7l2, syne3, LOC101159205, LOC101165367, H2MTR4_ORYLA, supt7l, supt3h, LOC101172905, LOC101161284, kat14, c1ql3, ENSORLP00000026144, LOC101155558, sgf29, LOC101159319, ENSORLP00000027416, LOC101162344, LOC110014609, LOC101171760, ATXN7L1, gas2l1, ENSORLP00000030733, ENSORLP00000031069, supt20h, ENSORLP00000033632, ENSORLP00000034213, atxn7l3, LOC101173720, ENSORLP00000035310, catip, ENSORLP00000037196, ENSORLP00000037916, ENSORLP00000038176, Isg12(1), ENSORLP00000040096, sun1, ENSORLP00000040796, ENSORLP00000041222, ENSORLP00000041741, ENSORLP00000041818, trrap, ENSORLP00000043188, tada2a, ENSORLP00000044017, LOC101160234, ENSORLP00000044411, tada2b, tada3, yeats2, ENSORLP00000045920
Cytoskeleton-nuclear membrane anchor activity, and SAGA-type complex: usp49, H2L3P8_ORYLA, zzz3, kat2a, ATXN7L3, LOC101166700, usp3, atxn7, mbip, TADA1, atxn7l2, syne3, LOC101159205, H2MTR4_ORYLA, supt7l, supt3h, LOC101172905, kat14, c1ql3, ENSORLP00000026144, LOC101155558, sgf29, ENSORLP00000027416, LOC101162344, LOC101171760, ATXN7L1, gas2l1, ENSORLP00000030733, ENSORLP00000031069, supt20h, ENSORLP00000033632, ENSORLP00000034213, atxn7l3, LOC101173720, ENSORLP00000035310, catip, ENSORLP00000037196, ENSORLP00000037916, ENSORLP00000038176, Isg12(1), ENSORLP00000040096, sun1, ENSORLP00000040796, ENSORLP00000041222, ENSORLP00000041741, ENSORLP00000041818, trrap, ENSORLP00000043188, tada2a, ENSORLP00000044017, LOC101160234, ENSORLP00000044411, tada2b, tada3, yeats2
SAGA-type complex, and SCA7 domain: usp49, zzz3, kat2a, ATXN7L3, LOC101166700, usp3, atxn7, mbip, TADA1, atxn7l2, LOC101159205, supt7l, supt3h, LOC101172905, kat14, sgf29, ENSORLP00000027416, ATXN7L1, gas2l1, ENSORLP00000030733, supt20h, atxn7l3, LOC101173720, catip, ENSORLP00000037916, ENSORLP00000041741, ENSORLP00000041818, trrap, tada2a, LOC101160234, tada2b, tada3, yeats2
SAGA-type complex, and SCA7 domain: usp49, zzz3, kat2a, ATXN7L3, usp3, atxn7, mbip, TADA1, atxn7l2, LOC101159205, supt7l, supt3h, LOC101172905, kat14, sgf29, ATXN7L1, supt20h, atxn7l3, LOC101173720, ENSORLP00000041818, trrap, tada2a, LOC101160234, tada2b, tada3, yeats2
SAGA complex, and SCA7 domain: kat2a, ATXN7L3, usp3, atxn7, TADA1, atxn7l2, LOC101159205, supt7l, supt3h, LOC101172905, sgf29, ATXN7L1, supt20h, atxn7l3, LOC101173720, trrap, tada2a, tada2b, tada3
SAGA complex, and PCAF, N-terminal: kat2a, TADA1, LOC101159205, supt7l, supt3h, LOC101172905, sgf29, supt20h, LOC101173720, trrap, tada2a, tada2b, tada3
SAGA complex: TADA1, supt3h, sgf29, supt20h, trrap, tada2a, tada3
Cytoskeleton-nuclear membrane anchor activity: H2L3P8_ORYLA, syne3, H2MTR4_ORYLA, ENSORLP00000026144, LOC101162344, ENSORLP00000031069, ENSORLP00000033632, ENSORLP00000035310, ENSORLP00000037196, ENSORLP00000038176, ENSORLP00000040096, sun1, ENSORLP00000041222, ENSORLP00000044017, ENSORLP00000044411
Cytoskeleton-nuclear membrane anchor activity: H2L3P8_ORYLA, H2MTR4_ORYLA, ENSORLP00000026144, ENSORLP00000031069, ENSORLP00000035310, ENSORLP00000037196, ENSORLP00000038176, ENSORLP00000040096, ENSORLP00000041222, ENSORLP00000044017
Cytoskeleton-nuclear membrane anchor activity: ENSORLP00000026144, ENSORLP00000035310, ENSORLP00000040096, ENSORLP00000041222, ENSORLP00000044017
SUN domain-containing protein 1-5, and Nuclear envelope localisation domain: syne3, LOC101162344, ENSORLP00000033632, sun1, ENSORLP00000044411
Mixed, incl. Positive regulation of DNA methylation-dependent heterochromatin assembly, and Myxococcus cysteine-rich repeat: LOC101163233, LOC101171843, setdb1, atf7ip2, ENSORLP00000030620, ENSORLP00000036381, ENSORLP00000036457, ENSORLP00000037668, atf7ip, LOC101158456, arl14ep, ENSORLP00000045589
Mixed, incl. Myxococcus cysteine-rich repeat, and Collagen chain trimerization: LOC101171843, ENSORLP00000036381, ENSORLP00000036457, ENSORLP00000037668, LOC101158456, ENSORLP00000045589
Activating transcription factor 7-interacting protein, and Pre-SET domain: LOC101163233, setdb1, atf7ip2, atf7ip, arl14ep
Plakin, and Desmosome: LOC101159003, cd151, LOC101167517, LOC101156397, LOC101156641, perp, PKP3, LOC101168700, H2LR81_ORYLA, H2LVA8_ORYLA, PKP1, LOC101170562, LOC101165005, LOC101165259, dsp, ppl, ENSORLP00000027820, ENSORLP00000027935, ENSORLP00000028337, ENSORLP00000029394, ENSORLP00000030227, macf1b, ENSORLP00000034079, LOC101157361, Dst, ENSORLP00000036671, ENSORLP00000037379, ENSORLP00000038418, LOC144984513, LOC101160251, ENSORLP00000039842, evpl, ENSORLP00000044692
Desmosome, and Desmoplakin, SH3 domain: LOC101159003, LOC101167517, LOC101156397, LOC101156641, perp, PKP3, LOC101168700, H2LR81_ORYLA, PKP1, LOC101170562, LOC101165005, LOC101165259, dsp, ppl, LOC101157361, ENSORLP00000038418, LOC144984513, LOC101160251, evpl
Desmosomal cadherin, and Plakophilin/Delta catenin: LOC101156397, LOC101156641, perp, PKP3, LOC101168700, PKP1, LOC101170562, LOC101165005, LOC101165259, dsp
Desmosomal cadherin, and P53-induced protein: LOC101156641, perp, PKP3, LOC101170562, LOC101165005
